One subsystem of EMBL GEMs Algoriphagus vanfongensis DSM 17529, a genome-scale metabolic model of Algoriphagus vanfongensis DSM 17529: 3 reactions and 2 genes.
The model file names no subsystems; reactions are grouped by the subsystem or pathway that their identifiers have in BiGG, VMH, KEGG or MetaCyc, so a group may be only a fragment of its pathway.

1. DCMP deaminase, EC 3.5.4.12
   DCMP + H+ + H2O <=> DUMP + Ammonium  (cytosol)
   Genes: WP_026953929.1

2. ITP:cytidine 5'-phosphotransferase, EC 2.7.1.48
   Cytidine + ITP => CMP + H+ + IDP  (cytosol)
   Genes: WP_026956140.1

3. Uridine kinase (ITP:Uridine), EC 2.7.1.48
   ITP + Uridine => H+ + IDP + UMP  (cytosol)
   Genes: WP_026956140.1

Genes: WP_026953929.1, WP_026956140.1

Subsystem: Pyrimidine metabolism